A KEGG organism pathway
Organism: Myxococcus fulvus (Prokaryotes > Bacteria > Myxococcota > Myxococcus)
Projected from a reference pathway through KEGG orthologs, so not all of it need apply to this organism.

Reaction sequence 1
Step 1: Acetyl-CoA + Oxaloacetate <=> Citrate. Citrate + CoA <=> Acetyl-CoA + H2O + Oxaloacetate (R00351, EC 2.3.3.1). Catalysed by citrate synthase: MFUL124B02_23820, MFUL124B02_02460.
Step 2: Citrate <=> Isocitrate. Citrate <=> cis-Aconitate + H2O (R01325, EC 4.2.1.3). Catalysed by aconitate hydratase: MFUL124B02_07675. Then: Isocitrate <=> cis-Aconitate + H2O (R01900, EC 4.2.1.3). Catalysed by aconitate hydratase: MFUL124B02_07675. Alternatively: Citrate <=> Isocitrate (R01324, EC 4.2.1.3). Catalysed by aconitate hydratase: MFUL124B02_07675.
Step 3: Isocitrate => 2-Oxoglutarate. Isocitrate + NADP+ <=> Oxalosuccinate + NADPH + H+ (R01899, EC 1.1.1.42). Catalysed by isocitrate dehydrogenase: MFUL124B02_23715. Then: Oxalosuccinate <=> 2-Oxoglutarate + CO2 (R00268, EC 1.1.1.42). Catalysed by isocitrate dehydrogenase: MFUL124B02_23715. Alternatively: Isocitrate + NADP+ <=> 2-Oxoglutarate + CO2 + NADPH + H+ (R00267, EC 1.1.1.42). Catalysed by isocitrate dehydrogenase: MFUL124B02_23715. Alternatively: Isocitrate + NAD+ <=> 2-Oxoglutarate + CO2 + NADH + H+ (R00709, EC 1.1.1.41). Catalysed by isocitrate dehydrogenase (NAD+): MFUL124B02_36695.
Step 4: 2-Oxoglutarate + Enzyme N6-(lipoyl)lysine => [Dihydrolipoyllysine-residue succinyltransferase] S-succinyldihydrolipoyllysine. 2-Oxoglutarate + Thiamin diphosphate <=> 3-Carboxy-1-hydroxypropyl-ThPP + CO2 (R00621, EC 1.2.4.2). Catalysed by 2-oxoglutarate dehydrogenase E1 component: MFUL124B02_34915. Then: 3-Carboxy-1-hydroxypropyl-ThPP + Enzyme N6-(lipoyl)lysine <=> [Dihydrolipoyllysine-residue succinyltransferase] S-succinyldihydrolipoyllysine + Thiamin diphosphate (R03316, EC 1.2.4.2). Catalysed by 2-oxoglutarate dehydrogenase E1 component: MFUL124B02_34915. Alternatively: 2-Oxoglutarate + Enzyme N6-(lipoyl)lysine <=> [Dihydrolipoyllysine-residue succinyltransferase] S-succinyldihydrolipoyllysine + CO2 (R01700, EC 1.2.4.2). Catalysed by 2-oxoglutarate dehydrogenase E1 component: MFUL124B02_34915.
Step 5: [Dihydrolipoyllysine-residue succinyltransferase] S-succinyldihydrolipoyllysine <=> Succinyl-CoA + Enzyme N6-(dihydrolipoyl)lysine. Succinyl-CoA + Enzyme N6-(dihydrolipoyl)lysine <=> CoA + [Dihydrolipoyllysine-residue succinyltransferase] S-succinyldihydrolipoyllysine (R02570, EC 2.3.1.61). Catalysed by 2-oxoglutarate dehydrogenase E2 component (dihydrolipoamide succinyltransferase): MFUL124B02_34920.
Step 6: Enzyme N6-(dihydrolipoyl)lysine <=> Enzyme N6-(lipoyl)lysine. Enzyme N6-(dihydrolipoyl)lysine + NAD+ <=> Enzyme N6-(lipoyl)lysine + NADH + H+ (R07618, EC 1.8.1.4). Catalysed by dihydrolipoyl dehydrogenase: MFUL124B02_25995.
Step 7: Succinyl-CoA <=> Succinate. ATP + Succinate + CoA <=> ADP + Orthophosphate + Succinyl-CoA (R00405, EC 6.2.1.5). Catalysed by succinyl-CoA synthetase alpha subunit: MFUL124B02_23690; succinyl-CoA synthetase beta subunit: sucC (MFUL124B02_23695).
Step 8: Succinate <=> Fumarate. Quinone + Succinate <=> Hydroquinone + Fumarate (R02164, EC 1.3.5.1). Catalysed by succinate dehydrogenase flavoprotein subunit: sdhA (MFUL124B02_23705); succinate dehydrogenase iron-sulfur subunit: sdhB (MFUL124B02_23700); succinate dehydrogenase cytochrome b subunit: MFUL124B02_06275.
Step 9: Fumarate <=> (S)-Malate. (S)-Malate <=> Fumarate + H2O (R01082, EC 4.2.1.2). Catalysed by fumarate hydratase, class I: MFUL124B02_19920; fumarate hydratase, class II: fumC (MFUL124B02_37245).
Step 10: (S)-Malate <=> Oxaloacetate. (S)-Malate + NAD+ <=> Oxaloacetate + NADH + H+ (R00342, EC 1.1.1.37). Catalysed by malate dehydrogenase: MFUL124B02_23710.

Reaction sequence 2
Step 1: Pyruvate + Thiamin diphosphate => 2-(alpha-Hydroxyethyl)thiamine diphosphate. Pyruvate + Thiamin diphosphate <=> 2-(alpha-Hydroxyethyl)thiamine diphosphate + CO2 (R00014, EC 1.2.4.1). Catalysed by pyruvate dehydrogenase E1 component subunit alpha: MFUL124B02_16750; pyruvate dehydrogenase E1 component subunit beta: MFUL124B02_16755.
Step 2: 2-(alpha-Hydroxyethyl)thiamine diphosphate + Enzyme N6-(lipoyl)lysine <=> [Dihydrolipoyllysine-residue acetyltransferase] S-acetyldihydrolipoyllysine + Thiamin diphosphate (R03270, EC 1.2.4.1). Catalysed by pyruvate dehydrogenase E1 component subunit alpha: MFUL124B02_16750; pyruvate dehydrogenase E1 component subunit beta: MFUL124B02_16755.
Step 3: [Dihydrolipoyllysine-residue acetyltransferase] S-acetyldihydrolipoyllysine <=> Acetyl-CoA + Enzyme N6-(dihydrolipoyl)lysine. Acetyl-CoA + Enzyme N6-(dihydrolipoyl)lysine <=> CoA + [Dihydrolipoyllysine-residue acetyltransferase] S-acetyldihydrolipoyllysine (R02569, EC 2.3.1.12). Catalysed by pyruvate dehydrogenase E2 component (dihydrolipoyllysine-residue acetyltransferase): MFUL124B02_25985, MFUL124B02_16760.
* Alternative to steps 1-3: Pyruvate => Acetyl-CoA. Pyruvate + CoA + NAD+ <=> Acetyl-CoA + CO2 + NADH + H+ (R00209, EC 1.2.1.104). Catalysed by pyruvate dehydrogenase E1 component subunit alpha: MFUL124B02_16750; pyruvate dehydrogenase E1 component subunit beta: MFUL124B02_16755; dihydrolipoyl dehydrogenase: MFUL124B02_25995; pyruvate dehydrogenase E2 component (dihydrolipoyllysine-residue acetyltransferase): MFUL124B02_25985, MFUL124B02_16760.
Step 4: Enzyme N6-(dihydrolipoyl)lysine <=> Enzyme N6-(lipoyl)lysine. Reaction R07618 (MFUL124B02_25995), as in step 6 of reaction sequence 1.

Further reactions
* Oxaloacetate => Phosphoenolpyruvate. GTP + Oxaloacetate <=> GDP + Phosphoenolpyruvate + CO2 (R00431, EC 4.1.1.32). Catalysed by phosphoenolpyruvate carboxykinase (GTP): MFUL124B02_07185.
* Oxaloacetate => Phosphoenolpyruvate. ITP + Oxaloacetate <=> IDP + Phosphoenolpyruvate + CO2 (R00726, EC 4.1.1.32). Catalysed by phosphoenolpyruvate carboxykinase (GTP): MFUL124B02_07185.
* Pyruvate => Oxaloacetate. ATP + Pyruvate + HCO3- <=> ADP + Orthophosphate + Oxaloacetate (R00344, EC 6.4.1.1). Catalysed by pyruvate carboxylase: MFUL124B02_21820.

Name of this pathway: Citrate cycle (TCA cycle) - Myxococcus fulvus
KEGG pathway mfb00020
Class: Metabolism > Carbohydrate metabolism

Modules complete in this genome
* Citrate cycle, first carbon oxidation, oxaloacetate => 2-oxoglutarate (M00010)
* Citrate cycle, second carbon oxidation, 2-oxoglutarate => oxaloacetate (M00011)
* Citrate cycle (TCA cycle, Krebs cycle) (M00009)
* Pyruvate oxidation, pyruvate => acetyl-CoA (M00307)
